Organism: Streptomyces dysideae. Proteins placed by automatic annotation (unreviewed entries).

Sub-pathway: L-kynurenine from L-tryptophan
Step 1 of 2: tryptophan 2,3-dioxygenase (EC 1.13.11.11). Genes: kynA (AQJ91_33270, A0A117RYT0)
  L-tryptophan + O2 = N-formyl-L-kynurenine [RHEA:24536]

Pathway: L-tryptophan degradation via kynurenine pathway (amino-acid degradation) in Streptomyces dysideae.
